# Protein homeostasis > ubiquitin-proteasome system > ubiquitin-fold protein conjugation > ubiquitin conjugation (ubiquitylation) > ubiquitin-ligase E3 activities > RING-domain E3 ligase activities > E3 ubiquitin ligase (SINA)

Organism: Eucalyptus grandis
Source: MapMan bin assignment (PLAZA 5.0)

Genes assigned to this bin (6):
- LOC104443358 (E3 ubiquitin-protein ligase SINAT3)
- LOC104454548 (E3 ubiquitin-protein ligase DIS1)
- LOC104437722 (E3 ubiquitin-protein ligase SINAT5)
- Eucgr.B02613
- LOC104446060 (E3 ubiquitin-protein ligase SINAT2)
- LOC104422131 (putative E3 ubiquitin-protein ligase SINA-like 6)

Identifier: 19.2.2.1.4.3.5
Parent bin: Protein homeostasis > ubiquitin-proteasome system > ubiquitin-fold protein conjugation > ubiquitin conjugation (ubiquitylation) > ubiquitin-ligase E3 activities > RING-domain E3 ligase activities
